One subsystem of EMBL GEMs Thermoanaerobacter uzonensis DSM 18761, a genome-scale metabolic model of Thermoanaerobacter uzonensis DSM 18761: 11 reactions and 12 genes.
The model file names no subsystems; reactions are grouped by the subsystem or pathway that their identifiers have in BiGG, VMH, KEGG or MetaCyc, so a group may be only a fragment of its pathway.

- 2 H+ + 5forthf c → 5,10-Methenyltetrahydrofolate + Ammonium in the cytosol. Formimidoyltransferase cyclodeaminase reversible (EC 4.3.1.4), no gene assigned.
- H2O + 5,10-Methenyltetrahydrofolate ⇌ 10-Formyltetrahydrofolate + H+ in the cytosol. Methenyltetrahydrofolate cyclohydrolase (EC 3.5.4.9), encoded by WP_072967037.1 or WP_072967754.1 or WP_072969115.1.
- 5,10-Methylenetetrahydrofolate + Nicotinamide adenine dinucleotide phosphate ⇌ 5,10-Methenyltetrahydrofolate + Nicotinamide adenine dinucleotide phosphate - reduced in the cytosol. Methylenetetrahydrofolate dehydrogenase (NADP) (EC 1.5.1.5), encoded by WP_072967754.1.
- Glycolaldehyde + H2O + Nicotinamide adenine dinucleotide → Glycolate + 2 H+ + Nicotinamide adenine dinucleotide - reduced in the cytosol. Glycolaldehyde dehydrogenase (EC 1.2.1.21), no gene assigned.
- L-Glutamate + 5forthf c ⇌ H+ + 5,6,7,8-Tetrahydrofolate + N-Formimidoyl-L-glutamate in the cytosol. Formimidoyltransferase cyclodeaminase (EC 4.3.1.4), encoded by WP_072967022.1.
- ATP + Formate + 5,6,7,8-Tetrahydrofolate → 10-Formyltetrahydrofolate + ADP + Phosphate in the cytosol. Formate-tetrahydrofolate ligase (EC 6.3.4.3), encoded by WP_072967754.1 or WP_072969115.1.
- Glycine + Nicotinamide adenine dinucleotide + 5,6,7,8-Tetrahydrofolate → CO2 + 5,10-Methylenetetrahydrofolate + Nicotinamide adenine dinucleotide - reduced + Ammonium in the cytosol. Glycine Cleavage System (EC 2.1.2.10), encoded by WP_072966651.1 and WP_072966653.1 and WP_072966655.1 and WP_072966657.1 and WP_072968403.1.
- 5,10-Methylenetetrahydrofolate + Nicotinamide adenine dinucleotide → 5,10-Methenyltetrahydrofolate + Nicotinamide adenine dinucleotide - reduced in the cytosol. Methylenetetrahydrofolate dehydrogenase  NAD (EC 1.5.1.15), encoded by WP_072967754.1.
- 2 H+ + 5,10-Methylenetetrahydrofolate + Nicotinamide adenine dinucleotide phosphate - reduced → 5-Methyltetrahydrofolate + Nicotinamide adenine dinucleotide phosphate in the cytosol. 5 10 methylenetetrahydrofolatereductase  NADPH (EC 1.5.1.20), encoded by WP_072968248.1.
- ATP + 2 Amino 4 hydroxy 6 hydroxymethyl 7 8 dihydropteridine → AMP + H+ + 2 Amino 4 hydroxy 6 hydroxymethyl 7 8 dihydropteridine diphosphate in the cytosol. 2-amino-4-hydroxy-6-hydroxymethyldihydropteridine diphosphokinase, encoded by WP_072969094.1.
- 4-Aminobenzoate + 2 Amino 4 hydroxy 6 hydroxymethyl 7 8 dihydropteridine diphosphate → Dihydropteroate + Diphosphate in the cytosol. Dihydropteroate synthase (EC 2.5.1.15), encoded by WP_072969095.1.

Genes: WP_072969095.1, WP_072967754.1, WP_072969115.1, WP_072967022.1, WP_072966651.1, WP_072966653.1, WP_072966655.1, WP_072966657.1, WP_072968403.1, WP_072969094.1, WP_072967037.1, WP_072968248.1

Subsystem: Folate Metabolism